Pathway: Amino sugar and nucleotide sugar metabolism - Nostoc cf. commune
KEGG pathway ncf00520
Organism: Nostoc cf. commune (Prokaryotes > Bacteria > Cyanobacteriota > Nostoc)
Genes are placed on KEGG's reference pathway by orthology. The organism may not use every step.
Only part of this genome's gene assignments is listed here.
Class: Metabolism > Glycan biosynthesis and metabolism

UDP-MurNAc biosynthesis, Fru-6P => UDP-MurNAc (module M00995, complete in this genome)
Step 1: D-Fructose 6-phosphate => D-Glucosamine 6-phosphate. L-Glutamine + D-Fructose 6-phosphate <=> L-Glutamate + D-Glucosamine 6-phosphate (R00768, EC 2.6.1.16). Catalysed by glutamine---fructose-6-phosphate transaminase (isomerizing): glmS (ANSO36C_45460).
Step 2: D-Glucosamine 6-phosphate <=> alpha-D-Glucosamine 1-phosphate. alpha-D-Glucosamine 1-phosphate <=> D-Glucosamine 6-phosphate (R02060, EC 5.4.2.10). Catalysed by phosphoglucosamine mutase: glmM (ANSO36C_58580).
Step 3: alpha-D-Glucosamine 1-phosphate => N-Acetyl-alpha-D-glucosamine 1-phosphate. Acetyl-CoA + alpha-D-Glucosamine 1-phosphate <=> CoA + N-Acetyl-alpha-D-glucosamine 1-phosphate (R05332, EC 2.3.1.157). Catalysed by bifunctional UDP-N-acetylglucosamine pyrophosphorylase / glucosamine-1-phosphate N-acetyltransferase: glmU (ANSO36C_42310).
Step 4: N-Acetyl-alpha-D-glucosamine 1-phosphate => UDP-N-acetyl-alpha-D-glucosamine. UTP + N-Acetyl-alpha-D-glucosamine 1-phosphate <=> Diphosphate + UDP-N-acetyl-alpha-D-glucosamine (R00416, EC 2.7.7.23). Catalysed by bifunctional UDP-N-acetylglucosamine pyrophosphorylase / glucosamine-1-phosphate N-acetyltransferase: glmU.
Step 5: UDP-N-acetyl-alpha-D-glucosamine => UDP-N-acetyl-3-(1-carboxyvinyl)-D-glucosamine. Phosphoenolpyruvate + UDP-N-acetyl-alpha-D-glucosamine <=> UDP-N-acetyl-3-(1-carboxyvinyl)-D-glucosamine + Orthophosphate (R00660, EC 2.5.1.7). Catalysed by UDP-N-acetylglucosamine 1-carboxyvinyltransferase: murA (ANSO36C_54110).
Step 6: UDP-N-acetyl-3-(1-carboxyvinyl)-D-glucosamine => UDP-N-acetylmuramate. UDP-N-acetylmuramate + NAD+ <=> UDP-N-acetyl-3-(1-carboxyvinyl)-D-glucosamine + NADH + H+ (R03191, EC 1.3.1.98). Catalysed by UDP-N-acetylmuramate dehydrogenase: murB (ANSO36C_23040). Alternatively: UDP-N-acetylmuramate + NADP+ <=> UDP-N-acetyl-3-(1-carboxyvinyl)-D-glucosamine + NADPH + H+ (R03192, EC 1.3.1.98). Catalysed by UDP-N-acetylmuramate dehydrogenase: murB.

UDP-Glc biosynthesis, Glc => UDP-Glc (module M00549, complete in this genome)
Step 1: alpha-D-Glucose => alpha-D-Glucose 6-phosphate. ATP + alpha-D-Glucose <=> ADP + alpha-D-Glucose 6-phosphate (R01786, EC 2.7.1.2). Catalysed by glucokinase: glk (ANSO36C_29220); glucokinase: ANSO36C_09860. Alternatively: Polyphosphate + alpha-D-Glucose <=> Polyphosphate + alpha-D-Glucose 6-phosphate (R02189, EC 2.7.1.63). Catalysed by polyphosphate glucokinase: ANSO36C_03830.
Step 2: alpha-D-Glucose 6-phosphate <=> D-Glucose 1-phosphate. D-Glucose 1-phosphate <=> alpha-D-Glucose 6-phosphate (R00959, EC 5.4.2.2). Catalysed by phosphoglucomutase: ANSO36C_05550.
Step 3: D-Glucose 1-phosphate <=> UDP-glucose. UTP + D-Glucose 1-phosphate <=> Diphosphate + UDP-glucose (R00289, EC 2.7.7.9). Catalysed by UTP--glucose-1-phosphate uridylyltransferase: ANSO36C_59590.

GDP-Man biosynthesis, Fru-6P => GDP-Man (module M01000, complete in this genome)
Step 1: D-Fructose 6-phosphate <=> D-Mannose 6-phosphate. D-Mannose 6-phosphate <=> D-Fructose 6-phosphate (R00772, EC 5.3.1.8). Catalysed by mannose-6-phosphate isomerase: ANSO36C_08660, ANSO36C_23950.
Step 2: D-Mannose 6-phosphate <=> D-Mannose 1-phosphate (R01818, EC 5.4.2.8). Catalysed by mannose-1-phosphate guanylyltransferase / phosphomannomutase: ANSO36C_47470.
Step 3: D-Mannose 1-phosphate <=> GDP-mannose. GTP + D-Mannose 1-phosphate <=> Diphosphate + GDP-mannose (R00885, EC 2.7.7.13). Catalysed by mannose-1-phosphate guanylyltransferase: ANSO36C_49720; mannose-1-phosphate guanylyltransferase: ANSO36C_39660; mannose-1-phosphate guanylyltransferase / phosphomannomutase: ANSO36C_47470.

UDP-Gal biosynthesis, Gal => UDP-Gal (module M00554, complete in this genome)
Step 1: alpha-D-Galactose => alpha-D-Galactose 1-phosphate. ATP + alpha-D-Galactose <=> ADP + alpha-D-Galactose 1-phosphate (R01092, EC 2.7.1.6). Catalysed by galactokinase: ANSO36C_34580, ANSO36C_63950.
Step 2: alpha-D-Galactose 1-phosphate <=> UDP-alpha-D-galactose. UDP-glucose + alpha-D-Galactose 1-phosphate <=> D-Glucose 1-phosphate + UDP-alpha-D-galactose (R00955, EC 2.7.7.12). Catalysed by UDPglucose--hexose-1-phosphate uridylyltransferase: ANSO36C_34380.

UDP-Galf biosynthesis, UDP-Glc => UDP-Galf (module M01004, complete in this genome)
Step 1: UDP-glucose <=> UDP-alpha-D-galactose (R00291, EC 5.1.3.2). Catalysed by UDP-glucose 4-epimerase: ANSO36C_34500.
Step 2: UDP-alpha-D-galactose <=> UDP-alpha-D-galactofuranose (R00505, EC 5.4.99.9). Catalysed by UDP-galactopyranose mutase: ANSO36C_34530.

Further reactions
- 1,6-Anhydro-N-acetyl-beta-muramate => N-Acetylmuramic acid 6-phosphate. ATP + 1,6-Anhydro-N-acetyl-beta-muramate + H2O <=> ADP + N-Acetylmuramic acid 6-phosphate (R12755, EC 2.7.1.170). Catalysed by anhydro-N-acetylmuramic acid kinase: anmK (ANSO36C_50480).
- UDP-glucuronate => UDP-D-xylose. UDP-glucuronate <=> UDP-D-xylose + CO2 (R01384, EC 4.1.1.35). Catalysed by UDP-glucuronate decarboxylase: rfbB_1 (ANSO36C_41690).
- D-Glucosamine 6-phosphate => D-Fructose 6-phosphate. D-Glucosamine 6-phosphate + H2O <=> D-Fructose 6-phosphate + Ammonia (R00765, EC 3.5.99.6). Catalysed by glucosamine-6-phosphate deaminase: nagB (ANSO36C_47350).
- UDP-N-acetyl-alpha-D-glucosamine <=> UDP-N-acetyl-D-mannosamine (R00420, EC 5.1.3.14). Catalysed by UDP-N-acetylglucosamine 2-epimerase (non-hydrolysing): ANSO36C_55460.
- N-Acetyl-D-glucosamine <=> N-Acetyl-D-mannosamine (R01207, EC 5.1.3.8). Catalysed by N-acylglucosamine 2-epimerase: ANSO36C_28710.
- N-Acetyl-D-glucosamine 6-phosphate => D-Glucosamine 6-phosphate. N-Acetyl-D-glucosamine 6-phosphate + H2O <=> D-Glucosamine 6-phosphate + Acetate (R02059, EC 3.5.1.25). Catalysed by N-acetylglucosamine-6-phosphate deacetylase: ANSO36C_50070.
- Chitobiose => N-Acetyl-D-glucosamine. Chitobiose + H2O <=> 2 N-Acetyl-D-glucosamine (R00022, EC 3.2.1.52). Catalysed by beta-N-acetylhexosaminidase: ANSO36C_11090.
- alpha-D-Glucose 6-phosphate <=> beta-D-Fructose 6-phosphate (R02740, EC 5.3.1.9). Catalysed by glucose-6-phosphate isomerase: pgi (ANSO36C_24480).
- alpha-D-Glucose 6-phosphate <=> D-Fructose 6-phosphate (R13199, EC 5.3.1.9). Catalysed by glucose-6-phosphate isomerase: pgi.
- D-Glucose 1-phosphate <=> CDP-glucose. CTP + D-Glucose 1-phosphate <=> Diphosphate + CDP-glucose (R00956, EC 2.7.7.33). Catalysed by glucose-1-phosphate cytidylyltransferase: rfbF (ANSO36C_03110), ANSO36C_05950.
- D-Glucose 1-phosphate => dTDP-glucose. dTTP + D-Glucose 1-phosphate <=> Diphosphate + dTDP-glucose (R02328, EC 2.7.7.24). Catalysed by glucose-1-phosphate thymidylyltransferase: rfbA (ANSO36C_08200).
- UDP-glucose => UDP-6-sulfoquinovose. UDP-glucose + Sulfite <=> UDP-6-sulfoquinovose + H2O (R05775, EC 3.13.1.1). Catalysed by UDP-sulfoquinovose synthase: ANSO36C_05230.
- UDP-L-arabinose <=> UDP-L-arabinofuranose (R09009, EC 5.4.99.9). Catalysed by UDP-galactopyranose mutase: ANSO36C_34530.
- D-Fructose => D-Fructose 6-phosphate. ATP + D-Fructose <=> ADP + D-Fructose 6-phosphate (R00760, EC 2.7.1.4). Catalysed by fructokinase: ANSO36C_61710.

Modules complete in this genome
- UDP-Glc biosynthesis, Glc => UDP-Glc (M00549)
- UDP-Gal biosynthesis, Gal => UDP-Gal (M00554)
- UDP-GlcNAc biosynthesis, prokaryotes, Fru-6P => UDP-GlcNAc (M00909)
- UDP-MurNAc biosynthesis, Fru-6P => UDP-MurNAc (M00995)
- UDP-Galf biosynthesis, UDP-Glc => UDP-Galf (M01004)
- GDP-Man biosynthesis, Fru-6P => GDP-Man (M01000)
